Organism: Mediterraneibacter catenae. Proteins placed by automatic annotation (unreviewed entries).

Sub-pathway: UDP from UMP (UMPK route)
Step 1 of 1: UMP kinase (EC 2.7.4.22). Genes: pyrH (FNY66_06305, A0A5M9I348)
  UMP + ATP = UDP + ADP [RHEA:24400]

Sub-pathway: CTP from UDP
Step 2 of 2: CTP synthase (glutamine hydrolyzing) (EC 6.3.4.2). Genes: pyrG (FNY66_00330, A0A5M9I0X8)
  UTP + L-glutamine + ATP + H2O = CTP + L-glutamate + ADP + phosphate + 2 H(+) [RHEA:26426]
  UTP + NH4(+) + ATP = CTP + ADP + phosphate + 2 H(+) [RHEA:16597]
  L-glutamine + H2O = L-glutamate + NH4(+) [RHEA:15889]

Pathway: CTP biosynthesis via de novo pathway (pyrimidine metabolism) in Mediterraneibacter catenae.
